Organism: Pseudoxanthomonas suwonensis 11-1. Proteins placed by automatic annotation (unreviewed entries).

Sub-pathway: phosphatidylethanolamine from CDP-diacylglycerol
Step 2 of 2: phosphatidylserine decarboxylase (EC 4.1.1.65). Genes: psd (Psesu_1952, E6WU69)
  a 1,2-diacyl-sn-glycero-3-phospho-L-serine + H(+) = a 1,2-diacyl-sn-glycero-3-phosphoethanolamine + CO2 [RHEA:20828]

Pathway: phosphatidylethanolamine biosynthesis (phospholipid metabolism) in Pseudoxanthomonas suwonensis 11-1.
